# Coenzyme metabolism > chlorophyll metabolism > chlorophyll biosynthesis > magnesium-chelatase complex > component CHLI

Organism: Setaria viridis
Source: MapMan bin assignment (PLAZA 5.0)

Genes assigned to this bin (3):
- LOC117865269 (magnesium-chelatase subunit ChlI, chloroplastic)
- Sevir.2G317850
- Sevir.3G216333

Identifier: 7.13.1.1.3
Parent bin: Coenzyme metabolism > chlorophyll metabolism > chlorophyll biosynthesis > magnesium-chelatase complex
